Organism: Spiribacter salilacus. Proteins placed by automatic annotation (unreviewed entries).

Sub-pathway: menaquinol from 1,4-dihydroxy-2-naphthoate
Step 2 of 2: demethylmenaquinone methyltransferase (EC 2.1.1.163); 2-methoxy-6-polyprenyl-1,4-benzoquinol methylase (EC 2.1.1.201). Genes: ubiE (GH984_06660, A0A6N7QPC5)
  a 2-demethylmenaquinol + S-adenosyl-L-methionine = a menaquinol + S-adenosyl-L-homocysteine + H(+) [RHEA:42640]
  a 2-methoxy-6-(all-trans-polyprenyl)benzene-1,4-diol + S-adenosyl-L-methionine = a 5-methoxy-2-methyl-3-(all-trans-polyprenyl)benzene-1,4-diol + S-adenosyl-L-homocysteine + H(+) [RHEA:28286]

Pathway: menaquinone biosynthesis (quinol/quinone metabolism) in Spiribacter salilacus.
